# Protein homeostasis > ubiquitin-proteasome system > ubiquitin-fold protein conjugation > ubiquitin conjugation (ubiquitylation) > ubiquitin-activating E1 protein (UBA)

Organism: Lotus japonicus
Source: MapMan bin assignment (MapMan store resource 543)

Genes assigned to this bin (2):
- lotjagi1g1v0116200
- lotjagi6g1v0126000

Identifier: 19.2.2.1.2
Parent bin: Protein homeostasis > ubiquitin-proteasome system > ubiquitin-fold protein conjugation > ubiquitin conjugation (ubiquitylation)
